Lacto-N-neotetraose biosynthesis in Eikenella halliae

Class: Glycan metabolism. Proteins placed by automatic annotation (unreviewed entries).

Other members. Genes: A7Q00_03870 (A0A1B6VZU3), A7Q00_03895 (A0A1B6VZY5)
